Bacterial cellulose biosynthesis in Falsihalocynthiibacter arcticus

Class: Glycan metabolism. Proteins placed by automatic annotation (unreviewed entries).

Other members. Genes: RC74_03530 (A0A126UWK9)
